Regulon: LOC_Os04g21950 targets
Species: Oryza sativa Japonica Group
Database: PlantRegMap
Family: WRKY
Method: promoter motif matches that lie in conserved elements or pass the FunTFBS conservation filter

Targets with a functional binding site (FunTFBS) (38):
LOC_Os01g74540, LOC_Os03g50130, LOC_Os12g13010, LOC_Os04g14450, LOC_Os05g07420, LOC_Os07g01420, LOC_Os05g01580, LOC_Os05g02110, LOC_Os03g09970, LOC_Os05g44940, LOC_Os03g53730, LOC_Os04g35260, LOC_Os01g36080, LOC_Os08g44350, LOC_Os05g31970, LOC_Os12g38290, LOC_Os03g53740, LOC_Os03g01230, LOC_Os09g37710, LOC_Os11g10440, LOC_Os05g29790, LOC_Os01g52330, LOC_Os05g04930, LOC_Os02g45344, LOC_Os10g25420,
LOC_Os01g62490, LOC_Os12g37600, LOC_Os02g29200, LOC_Os10g40590, LOC_Os04g10750, LOC_Os10g03760, LOC_Os06g44230, LOC_Os01g03310, LOC_Os09g17329, LOC_Os12g32710, LOC_Os04g41360, LOC_Os07g37270, LOC_Os09g37110

Targets with a motif in a conserved element (77):
LOC_Os07g17170, LOC_Os05g44990, LOC_Os03g32450, LOC_Os05g03590, LOC_Os12g25690, LOC_Os01g72360, LOC_Os11g05240, LOC_Os06g33370, LOC_Os01g14020, LOC_Os10g39570, LOC_Os02g14840, LOC_Os03g36120, LOC_Os02g23823, LOC_Os04g17980, LOC_Os02g04530, LOC_Os08g32170, LOC_Os01g42870, LOC_Os04g49490, LOC_Os07g05680, LOC_Os01g36820, LOC_Os01g51050, LOC_Os05g19600, LOC_Os11g10940, LOC_Os10g05130, LOC_Os03g26930,
LOC_Os11g24170, LOC_Os08g15296, LOC_Os03g49310, LOC_Os03g61310, LOC_Os07g35510, LOC_Os05g38410, LOC_Os06g18000, LOC_Os07g11230, LOC_Os12g13840, LOC_Os12g13230, LOC_Os12g39630, LOC_Os11g43410, LOC_Os06g37590, LOC_Os01g33360, LOC_Os07g46780, LOC_Os01g27620, LOC_Os02g01890, LOC_Os02g34120, LOC_Os03g58420, LOC_Os02g02530, LOC_Os11g12760, LOC_Os01g64830, LOC_Os06g39704, LOC_Os07g17400, LOC_Os08g06360,
LOC_Os10g21322, LOC_Os11g01250, LOC_Os03g54980, LOC_Os05g38420, LOC_Os10g39020, LOC_Os01g66250, LOC_Os05g22680, LOC_Os11g11480, LOC_Os03g32430, LOC_Os04g08290, LOC_Os11g28365, LOC_Os06g15350, LOC_Os01g25030, LOC_Os01g29280, LOC_Os01g49370, LOC_Os12g40010, LOC_Os12g44020, LOC_Os12g27480, LOC_Os01g08170, LOC_Os01g67054, LOC_Os04g16848, LOC_Os02g36264, LOC_Os02g41900, LOC_Os10g39190, LOC_Os10g26110,
LOC_Os01g43550, LOC_Os05g40890
